Lipid IV(A) biosynthesis in Vibrio ishigakensis

Class: Glycolipid biosynthesis. Proteins placed by automatic annotation (unreviewed entries).

Sub-pathway: lipid IV(A) from (3R)-3-hydroxytetradecanoyl-[acyl-carrier-protein] and UDP-N-acetyl-alpha-D-glucosamine
Step 1 of 6: acyl-[acyl-carrier-protein]--UDP-N-acetylglucosamine O-acyltransferase (EC 2.3.1.129). Genes: lpxA (JCM19231_3863, A0A0B8PBP9)
  a (3R)-hydroxyacyl-[ACP] + UDP-N-acetyl-alpha-D-glucosamine = a UDP-3-O-[(3R)-3-hydroxyacyl]-N-acetyl-alpha-D-glucosamine + holo-[ACP] [RHEA:67812]
Step 2 of 6: UDP-3-O-acyl-N-acetylglucosamine deacetylase (EC 3.5.1.108). Genes: JCM19231_197 (A0A0B8P741)
  a UDP-3-O-[(3R)-3-hydroxyacyl]-N-acetyl-alpha-D-glucosamine + H2O = a UDP-3-O-[(3R)-3-hydroxyacyl]-alpha-D-glucosamine + acetate [RHEA:67816]
Step 4 of 6: UDP-2,3-diacylglucosamine diphosphatase (EC 3.6.1.54). Genes: lpxH (JCM19231_1049, A0A0B8NVS9)
  UDP-2-N,3-O-bis[(3R)-3-hydroxytetradecanoyl]-alpha-D-glucosamine + H2O = 2-N,3-O-bis[(3R)-3-hydroxytetradecanoyl]-alpha-D-glucosaminyl 1-phosphate + UMP + 2 H(+) [RHEA:25213]

Not placed at a step:
Other members. Genes: JCM19231_819 (A0A0B8NNL1), JCM19231_820 (A0A0B8NQF0), JCM19231_821 (A0A0B8NV73)
